Pentose phosphate pathway in Dasyornis broadbenti

Class: Carbohydrate degradation. Proteins placed by automatic annotation (unreviewed entries).

Sub-pathway: D-ribose 5-phosphate from D-ribulose 5-phosphate (non-oxidative stage)
Step 1 of 1: ribose-5-phosphate isomerase (EC 5.3.1.6). Genes: Rpia (DASBRO_R11262, A0A7K6IE22)
  aldehydo-D-ribose 5-phosphate = D-ribulose 5-phosphate [RHEA:14657]

Sub-pathway: D-glyceraldehyde 3-phosphate and beta-D-fructose 6-phosphate from D-ribose 5-phosphate and D-xylulose 5-phosphate (non-oxidative stage)
Step 2 of 3: transaldolase (EC 2.2.1.2). Genes: Taldo1 (DASBRO_R03891, A0A7K6HSX3)
  D-sedoheptulose 7-phosphate + D-glyceraldehyde 3-phosphate = D-erythrose 4-phosphate + beta-D-fructose 6-phosphate [RHEA:17053]

Sub-pathway: D-ribulose 5-phosphate from D-glucose 6-phosphate (oxidative stage)
Step 1 of 3: glucose-6-phosphate dehydrogenase (NADP(+)) (EC 1.1.1.49); glucose-6-phosphate dehydrogenase [NAD(P)(+)] (EC 1.1.1.363). Genes: G6pd (DASBRO_R15502, A0A7K6HQL4)
  D-glucose 6-phosphate + NADP(+) = 6-phospho-D-glucono-1,5-lactone + NADPH + H(+) [RHEA:15841]
Step 2 of 3: 6-phosphogluconolactonase (EC 3.1.1.31); glucose-6-phosphate dehydrogenase (NADP(+)) (EC 1.1.1.49); glucose-6-phosphate dehydrogenase [NAD(P)(+)] (EC 1.1.1.363); glucose 1-dehydrogenase [NAD(P)(+)] (EC 1.1.1.47). Genes: H6pd (DASBRO_R00453, A0A7K6HZH4)
  6-phospho-D-glucono-1,5-lactone + H2O = 6-phospho-D-gluconate + H(+) [RHEA:12556]
  D-glucose 6-phosphate + NADP(+) = 6-phospho-D-glucono-1,5-lactone + NADPH + H(+) [RHEA:15841]
  D-glucose 6-phosphate + NAD(+) = 6-phospho-D-glucono-1,5-lactone + NADH + H(+) [RHEA:38215]
  2-deoxy-D-glucose 6-phosphate + NAD(+) = 2-deoxy-6-phospho-D-glucono-1,5-lactone + NADH + H(+) [RHEA:62064]
  D-glucose + NAD(+) = D-glucono-1,5-lactone + NADH + H(+) [RHEA:14293]
  2-deoxy-D-glucose 6-phosphate + NADP(+) = 2-deoxy-6-phospho-D-glucono-1,5-lactone + NADPH + H(+) [RHEA:62068]
  D-glucose + NADP(+) = D-glucono-1,5-lactone + NADPH + H(+) [RHEA:14405]
  D-galactose 6-phosphate + NAD(+) = 6-phospho-D-galactono-1,5-lactone + NADH + H(+) [RHEA:62076]
  D-galactose 6-phosphate + NADP(+) = 6-phospho-D-galactono-1,5-lactone + NADPH + H(+) [RHEA:62072]
  D-glucose 6-sulfate + NADP(+) = 6-sulfo-D-glucono-1,5-lactone + NADPH + H(+) [RHEA:62080]
  D-glucosamine 6-phosphate + NADP(+) = 2-amino-2-deoxy-6-phospho-D-glucono-1,5-lactone + NADPH + 2 H(+) [RHEA:62088]
Step 3 of 3: phosphogluconate dehydrogenase (NADP(+)-dependent, decarboxylating) (EC 1.1.1.44). Genes: Pgd (DASBRO_R00458, A0A7K6HZ38)
  6-phospho-D-gluconate + NADP(+) = D-ribulose 5-phosphate + CO2 + NADPH [RHEA:10116]
